One subsystem of EMBL GEMs Devosia geojensis BD c194, a genome-scale metabolic model of Devosia geojensis BD c194: 21 reactions and 21 genes.
The model file names no subsystems; reactions are grouped by the subsystem or pathway that their identifiers have in BiGG, VMH, KEGG or MetaCyc, so a group may be only a fragment of its pathway.

- L-Aspartate + GTP + IMP -> N6-(1,2-Dicarboxyethyl)-AMP + GDP + 2 H+ + Phosphate in the cytosol. Adenylosuccinate synthase (EC 6.3.4.4), encoded by WP_046107781.1.
- N6-(1,2-Dicarboxyethyl)-AMP <-> AMP + Fumarate in the cytosol. Adenylsuccinate lyase (EC 4.3.2.2), encoded by WP_046109899.1.
- (S)-2-[5-Amino-1-(5-phospho-D-ribosyl)imidazole-4-carboxamido]succinate <-> 5-Amino-1-(5-Phospho-D-ribosyl)imidazole-4-carboxamide + Fumarate in the cytosol. Adenylosuccinate lyase (EC 4.3.2.2), encoded by WP_046109899.1.
- 10-Formyltetrahydrofolate + 5-Amino-1-(5-Phospho-D-ribosyl)imidazole-4-carboxamide <-> 5-Formamido-1-(5-phospho-D-ribosyl)imidazole-4-carboxamide + 5,6,7,8-Tetrahydrofolate in the cytosol. Phosphoribosylaminoimidazolecarboxamide formyltransferase (EC 2.1.2.3), encoded by WP_046109652.1.
- H2O + IMP <-> 5-Formamido-1-(5-phospho-D-ribosyl)imidazole-4-carboxamide in the cytosol. IMP cyclohydrolase (EC 3.5.4.10), encoded by WP_046109652.1.
- 10-Formyltetrahydrofolate + N1-(5-Phospho-D-ribosyl)glycinamide <-> N2-Formyl-N1-(5-phospho-D-ribosyl)glycinamide + H+ + 5,6,7,8-Tetrahydrofolate in the cytosol. Phosphoribosylglycinamide formyltransferase (EC 2.1.2.2), encoded by WP_046107590.1.
- ATP + N2-Formyl-N1-(5-phospho-D-ribosyl)glycinamide + L-Glutamine + H2O -> ADP + 2-(Formamido)-N1-(5-phospho-D-ribosyl)acetamidine + L-Glutamate + H+ + Phosphate in the cytosol. Phosphoribosylformylglycinamidine synthase (EC 6.3.5.3), encoded by WP_046109907.1 or WP_046109909.1.
- ATP + 2-(Formamido)-N1-(5-phospho-D-ribosyl)acetamidine -> ADP + 5-amino-1-(5-phospho-D-ribosyl)imidazole + 2 H+ + Phosphate in the cytosol. Phosphoribosylaminoimidazole synthase (EC 6.3.3.1), encoded by WP_046107591.1.
- L-Aspartate + Carbamoyl phosphate -> N-Carbamoyl-L-aspartate + H+ + Phosphate in the cytosol. Aspartate carbamoyltransferase (EC 2.1.3.2), encoded by WP_083988642.1.
- (S)-Dihydroorotate + H2O <-> N-Carbamoyl-L-aspartate + H+ in the cytosol. Dihydroorotase (EC 3.5.2.3), encoded by WP_046106683.1 or WP_046109752.1 or WP_046110254.1.
- ATP + L-Glutamine + H2O + UTP -> ADP + CTP + L-Glutamate + 2 H+ + Phosphate in the cytosol. CTP synthase (glutamine) (EC 6.3.4.2), encoded by WP_046109042.1.
- (S)-Dihydroorotate + Ubiquinone-8 -> Orotate + Ubiquinol-8 in the cytosol. Dihydoorotic acid dehydrogenase (quinone8), encoded by WP_046107712.1.
- Orotidine 5'-phosphate + Diphosphate <-> Orotate + 5-Phospho-alpha-D-ribose 1-diphosphate in the cytosol. Orotate phosphoribosyltransferase (EC 2.4.2.10), encoded by WP_083988637.1.
- L-Glutamine + H2O + 5-Phospho-alpha-D-ribose 1-diphosphate -> L-Glutamate + Diphosphate + 5-Phospho-beta-D-ribosylamine in the cytosol. Glutamine phosphoribosyldiphosphate amidotransferase (EC 2.4.2.14), encoded by WP_046107654.1.
- ATP + Glycine + 5-Phospho-beta-D-ribosylamine <-> ADP + N1-(5-Phospho-D-ribosyl)glycinamide + H+ + Phosphate in the cytosol. Phosphoribosylglycinamide synthase (EC 6.3.4.13), encoded by WP_046107591.1 or WP_046107900.1.
- (S)-Dihydroorotate + Menaquinone 8 -> Menaquinol 8 + Orotate in the cytosol. Dihydroorotic acid (menaquinone-8), encoded by WP_046107712.1.
- H2O + IMP + Nicotinamide adenine dinucleotide -> H+ + Nicotinamide adenine dinucleotide - reduced + Xanthosine 5'-phosphate in the cytosol. IMP dehydrogenase (EC 1.1.1.205), encoded by WP_046108103.1.
- ATP + Ammonium + Xanthosine 5'-phosphate -> AMP + GMP + 2 H+ + Diphosphate in the cytosol. GMP synthase (EC 6.3.5.2), encoded by WP_046108107.1 or WP_046110476.1.
- ATP + L-Glutamine + H2O + Xanthosine 5'-phosphate -> AMP + L-Glutamate + GMP + 2 H+ + Diphosphate in the cytosol. GMP synthase (EC 6.3.5.2), encoded by WP_046108107.1 or WP_046110476.1.
- H+ + Orotidine 5'-phosphate -> CO2 + UMP in the cytosol. Orotidine-5'-phosphate decarboxylase (EC 4.1.1.23), encoded by WP_046106719.1.
- 5-amino-1-(5-phospho-D-ribosyl)imidazole-4-carboxylate + L-Aspartate + ATP -> (S)-2-[5-Amino-1-(5-phospho-D-ribosyl)imidazole-4-carboxamido]succinate + ADP + H+ + Phosphate in the cytosol. Phosphoribosylaminoimidazolesuccinocarboxamide synthase (EC 6.3.2.6), encoded by WP_046109904.1.

Subsystem: Purine and Pyrimidine Biosynthesis